L-methionine biosynthesis via salvage pathway in Aspergillus rambellii

Class: Amino-acid biosynthesis. Proteins placed by automatic annotation (unreviewed entries).

Sub-pathway: S-methyl-5-thio-alpha-D-ribose 1-phosphate from S-methyl-5'-thioadenosine (phosphorylase route)
Step 1 of 1: S-methyl-5'-thioadenosine phosphorylase (EC 2.4.2.28). Genes: ARAM_001077 (A0A0F8UCW8)
  S-methyl-5'-thioadenosine + phosphate = 5-(methylsulfanyl)-alpha-D-ribose 1-phosphate + adenine [RHEA:11852]

Sub-pathway: L-methionine from S-methyl-5-thio-alpha-D-ribose 1-phosphate
Step 1 of 6: S-methyl-5-thioribose-1-phosphate isomerase (EC 5.3.1.23). Genes: MRI1 (ARAM_003077, A0A0F8WFD3)
  5-(methylsulfanyl)-alpha-D-ribose 1-phosphate = 5-(methylsulfanyl)-D-ribulose 1-phosphate [RHEA:19989]
Step 2 of 6: methylthioribulose 1-phosphate dehydratase (EC 4.2.1.109). Genes: MDE1 (ARAM_006725, A0A0F8U8T9)
  5-(methylsulfanyl)-D-ribulose 1-phosphate = 5-methylsulfanyl-2,3-dioxopentyl phosphate + H2O [RHEA:15549]
Step 5 of 6: acireductone dioxygenase (Fe(2+)-requiring) (EC 1.13.11.54); acireductone dioxygenase (Ni(2+)-requiring) (EC 1.13.11.53). Genes: ADI1 (ARAM_003563, A0A0F8W8L0)
  1,2-dihydroxy-5-(methylsulfanyl)pent-1-en-3-one + O2 = 4-methylsulfanyl-2-oxobutanoate + formate + 2 H(+) [RHEA:24504]
  1,2-dihydroxy-5-(methylsulfanyl)pent-1-en-3-one + O2 = 3-(methylsulfanyl)propanoate + CO + formate + 2 H(+) [RHEA:14161]
